# Selenocompound metabolism - Malassezia globosa
KEGG pathway mgl00450
Organism: Malassezia globosa (Eukaryotes > Fungi > Basidiomycetes > Malasseziomycetes)
The steps and any description are KEGG's general ones. This genome's genes are matched to them by orthology.
Class: Metabolism > Metabolism of other amino acids

Reactions:
- Selenate => Adenylyl selenate. ATP + Selenate <=> Diphosphate + Adenylyl selenate (R04929, EC 2.7.7.4). Catalysed by sulfate adenylyltransferase: MGL_1619.
- L-Selenocysteine => L-Selenocystathionine. O-Phosphorylhomoserine + L-Selenocysteine <=> L-Selenocystathionine + Orthophosphate (R04944, EC 2.5.1.48). Catalysed by cystathionine gamma-synthase: MGL_0526.
- Selenohomocysteine => L-Selenomethionine. Selenohomocysteine + 5-Methyltetrahydropteroyltri-L-glutamate <=> L-Selenomethionine + Tetrahydropteroyltri-L-glutamate (R09365, EC 2.1.1.14). Catalysed by 5-methyltetrahydropteroyltriglutamate--homocysteine methyltransferase: MGL_1305.
- L-Selenomethionine => Selenomethionyl-tRNA(Met). ATP + L-Selenomethionine + tRNA(Met) <=> AMP + Diphosphate + Selenomethionyl-tRNA(Met) (R04773, EC 6.1.1.10). Catalysed by methionyl-tRNA synthetase: MGL_0421, MGL_0586.
- L-Selenocysteine => L-Selenocystathionine. O-Succinyl-L-homoserine + L-Selenocysteine <=> L-Selenocystathionine + Succinate (R04946, EC 2.5.1.48). Catalysed by cystathionine gamma-synthase: MGL_0526.
- Selenite => Hydrogen selenide. Hydrogen selenide + 3 NADP+ + 3 H2O <=> Selenite + 3 NADPH + 5 H+ (R03596, EC 1.8.1.9). Catalysed by thioredoxin reductase (NADPH): MGL_4036.
- Methylselenic acid => Methaneselenol. 2 NADPH + 2 H+ + Methylselenic acid <=> 2 NADP+ + 2 H2O + Methaneselenol (R09372, EC 1.8.1.9). Catalysed by thioredoxin reductase (NADPH): MGL_4036.

Compounds on the reference map, across all species:
Protein; L-Alanine; Hydrogen selenide; Dimethyl selenide; Selenophosphoric acid; L-Selenomethionine; Selenomethionyl-tRNA(Met); Selenite; Adenylyl selenate; L-Selenocysteine; Se-Methyl-L-selenocysteine; Se-Methylselenomethionine; gamma-Glutamyl-Se-methylselenocysteine; Selenate; Selenohomocysteine; L-Selenocystathionine; Methaneselenol; L-Seryl-tRNA(Sec); L-Selenocysteinyl-tRNA(Sec); O-Phosphoseryl-tRNA(Sec); Selenodiglutathione; Glutathioselenol; Trimethylselenonium; 1-Methylseleno-N-acetyl-D-galactosamine; Methylselenic acid; Methylselenopyruvate; Methylselenocysteine Se-oxide
